Organism: Mycolicibacterium obuense. Proteins placed by automatic annotation (unreviewed entries).

Sub-pathway: L-leucine from 3-methyl-2-oxobutanoate
Step 1 of 4: 2-isopropylmalate synthase (EC 2.3.3.13). Genes: leuA (WN67_27740, A0A0M2JVT9)
  3-methyl-2-oxobutanoate + acetyl-CoA + H2O = (2S)-2-isopropylmalate + CoA + H(+) [RHEA:21524]
Step 2 of 4: 3-isopropylmalate dehydratase (EC 4.2.1.33). Genes: leuD (WN67_07305, A0A0J6VDV5), leuC (WN67_07310, A0A0M2K614)
  (2R,3S)-3-isopropylmalate = (2S)-2-isopropylmalate [RHEA:32287]
Step 3 of 4: 3-isopropylmalate dehydrogenase (EC 1.1.1.85). Genes: leuB (WN67_07350, A0A0M2K5X4)
  (2R,3S)-3-isopropylmalate + NAD(+) = 4-methyl-2-oxopentanoate + CO2 + NADH [RHEA:32271]
Step 4 of 4: branched-chain-amino-acid transaminase (EC 2.6.1.42). Genes: WN67_28645 (A0A0J6VYR1)
  L-isoleucine + 2-oxoglutarate = (S)-3-methyl-2-oxopentanoate + L-glutamate [RHEA:24801]
  L-valine + 2-oxoglutarate = 3-methyl-2-oxobutanoate + L-glutamate [RHEA:24813]
  L-leucine + 2-oxoglutarate = 4-methyl-2-oxopentanoate + L-glutamate [RHEA:18321]

Pathway: L-leucine biosynthesis (amino-acid biosynthesis) in Mycolicibacterium obuense.
